Lipopolysaccharide biosynthesis in Pontivivens marinum

Class: Bacterial outer membrane biogenesis. Proteins placed by automatic annotation (unreviewed entries).

Member: 3-deoxy-8-phosphooctulonate synthase (EC 2.5.1.55). Genes: kdsA (SAMN06273572_101612, A0A2C9CN79)
  D-arabinose 5-phosphate + phosphoenolpyruvate + H2O = 3-deoxy-alpha-D-manno-2-octulosonate-8-phosphate + phosphate [RHEA:14053]
